Organism: Chryseobacterium soli. Proteins placed by automatic annotation (unreviewed entries).

Other members. Genes: IW15_07850 (A0A086A7P0)

Pathway: purine nucleoside salvage (purine metabolism) in Chryseobacterium soli.
